MapMan bin: Cytoskeleton organisation > plastid movement > actin filament reorganisation factor (JAC1)
Species: Asparagus officinalis
Database: MapMan bin assignment (PLAZA 5.0)
Identifier: 20.5.6
Parent bin: Cytoskeleton organisation > plastid movement

Genes assigned to this bin (1):
- evm.TU.AsparagusV1_03.2710.V1.1
